A KEGG organism pathway
Organism: Loa loa (eye worm) (Eukaryotes > Animals > other Ecdysozoa > Nematodes)
Derived from the reference map by orthology, which does not show that the pathway is active here.

Genes
LOAG_06524: TK/EGFR protein kinase [K04361; EC 2.7.10.1]
LOAG_12494: hypothetical protein [K13885]
LOAG_00589: hypothetical protein [K06460]
LOAG_07071: tetraspanin family protein [K06460]
LOAG_08381: hypothetical protein [K06528]
LOAG_17864: apoptosis-linked 2-interacting protein X 1 [K12200]
LOAG_01736: hypothetical protein [K19476]
LOAG_08338: hypothetical protein [K12197]
LOAG_00407: charged multivesicular body protein 4b [K12194]
LOAG_05085: hypothetical protein [K15053]
LOAG_08200: hypothetical protein [K12196]
LOAG_18254: aaa ATPase [K12196]
LOAG_07930: hypothetical protein [K06497]
LOAG_08265: hypothetical protein [K12183]

Name of this pathway: Virion - Hepatitis viruses - Loa loa (eye worm)
KEGG pathway loa03272
Class: Genetic Information Processing > Information processing in viruses
